FoF1-type ATP synthase in Desulfobacca acetoxidans DSM 11109

Genome GCF_000195295.1 (Thermodesulfobacteriota); 8 of 12 orthologous groups present.

- AtpA, FoF1-type ATP synthase, alpha subunit (COG0056; EC 7.1.2.2): DESAC_RS12225 (WP_013707385.1, 506 aa)
  ATP + H2O + 4 H(+)(in) = ADP + phosphate + 5 H(+)(out)
- AtpD, FoF1-type ATP synthase, beta subunit (COG0055; EC 7.1.2.2): DESAC_RS12235 (WP_013707387.1, 470 aa)
  ATP + H2O + 4 H(+)(in) = ADP + phosphate + 5 H(+)(out)
- AtpG, FoF1-type ATP synthase, gamma subunit (COG0224; EC 7.1.2.2): DESAC_RS12230 (WP_013707386.1, 289 aa)
  ATP + H2O + 4 H(+)(in) = ADP + phosphate + 5 H(+)(out)
- AtpH, FoF1-type ATP synthase, delta subunit (COG0712; EC 7.1.2.2): DESAC_RS12220 (WP_013707384.1, 183 aa)
  ATP + H2O + 4 H(+)(in) = ADP + phosphate + 5 H(+)(out)
- AtpC, FoF1-type ATP synthase, epsilon subunit (COG0355; EC 7.1.2.2): DESAC_RS12240 (WP_013707388.1, 135 aa)
  ATP + H2O + 4 H(+)(in) = ADP + phosphate + 5 H(+)(out)
- AtpB, FoF1-type ATP synthase, membrane subunit a (COG0356; EC 7.1.2.2): DESAC_RS14400 (WP_013707794.1, 225 aa)
  ATP + H2O + 4 H(+)(in) = ADP + phosphate + 5 H(+)(out)
- AtpF, FoF1-type ATP synthase, membrane subunit b or b' (COG0711; EC 7.1.2.2): DESAC_RS12210 (WP_013707382.1, 142 aa), DESAC_RS12215 (WP_013707383.1, 200 aa)
  ATP + H2O + 4 H(+)(in) = ADP + phosphate + 5 H(+)(out)
- AtpE, FoF1-type ATP synthase, membrane subunit c/Archaeal/vacuolar-type H+-ATPase, subunit K (COG0636; EC 7.1.2.2): DESAC_RS14405 (WP_308726351.1, 83 aa)
  ATP + H2O + 4 H(+)(in) = ADP + phosphate + 5 H(+)(out)
Not found in this genome: AtpI (COG3312), AtpZ (COG5336), Atp1 (COG5756), AtpR (COG5757)
